# RNA biosynthesis > RNA polymerase II-dependent transcription > transcription elongation > PAF1C transcription initiation and elongation complex > component VIP4/LEO1

Organism: Oryza sativa ssp. japonica
Source: MapMan bin assignment (PLAZA 5.0)

Genes assigned to this bin (3):
- LOC107276186 (protein LEO1 homolog)
- LOC4342220 (protein LEO1 homolog)
- LOC4352631 (protein LEO1 homolog)

Identifier: 15.3.5.1.2
Parent bin: RNA biosynthesis > RNA polymerase II-dependent transcription > transcription elongation > PAF1C transcription initiation and elongation complex
